superpathway of plastoquinol biosynthesis

Organism: Camellia sinensis
Source: TeaCyc enzyme list, placed on PMN pathways by enzyme name (computationally predicted pathway/genome database)

Steps:
[4-hydroxyphenylpyruvate biosynthesis]
1. L-tyrosine + 2-oxoglutarate <=> 3-(4-hydroxyphenyl)pyruvate + L-glutamate (EC 2.6.1.1, 2.6.1.57, 2.6.1.5, 2.6.1.27; TYROSINE-AMINOTRANSFERASE-RXN)
   enzyme: tyrosine aminotransferase, encoded by CSS0021419, CSS0042615, CSS0000137, CSS0005541, CSS0007566, CSS0027866, CSS0028146, CSS0030039, CSS0045477, CSS0046229, CSS0036124
[nonaprenyl diphosphate biosynthesis I]
2. geranyl diphosphate + 7 3-methylbut-3-en-1-yl diphosphate => all-trans-nonaprenyl diphosphate + 7 diphosphate (EC 2.5.1.84; TRANS-OCTAPRENYLTRANSTRANSFERASE-RXN)
   enzyme: solanesyl diphosphate synthase, encoded by CSS0031554, CSS0035593, CSS0015991
[plastoquinol-9 biosynthesis I]
3. 3-(4-hydroxyphenyl)pyruvate + dioxygen => CO2 + homogentisate (EC 1.13.11.27; 4-HYDROXYPHENYLPYRUVATE-DIOXYGENASE-RXN)
   enzyme: 4-hydroxyphenylpyruvate dioxygenase, encoded by CSS0042622
4. all-trans-nonaprenyl diphosphate + homogentisate + H+ => 2-methyl-6-all-trans-nonaprenyl-1,4-benzoquinol + CO2 + diphosphate (EC 2.5.1.117; RXN-2761)
   enzyme: homogentisate solanyltransferase, encoded by CSS0038853, CSS0019023, CSS0019173, CSS0040474
5. S-adenosyl-L-methionine + 2-methyl-6-all-trans-nonaprenyl-1,4-benzoquinol => plastoquinol-9 + S-adenosyl-L-homocysteine + H+ (EC 2.1.1.295; RXN-2762)
   enzyme: 2-methyl-6-solanyl-1,4-benzoquinone methyltransferase, encoded by CSS0021883, CSS0029922, CSS0019005

Genes (22): CSS0021419, CSS0042615, CSS0000137, CSS0005541, CSS0007566, CSS0027866, CSS0028146, CSS0030039, CSS0045477, CSS0046229, CSS0036124, CSS0031554, CSS0035593, CSS0015991, CSS0042622, CSS0038853, CSS0019023, CSS0019173, CSS0040474, CSS0021883, CSS0029922, CSS0019005

Identifier: PWY-5864
Synonyms: superpathway of plastoquinone biosynthesis
Pathway class: Plastoquinol Biosynthesis
Sub-pathways: 4-hydroxyphenylpyruvate biosynthesis; nonaprenyl diphosphate biosynthesis I; plastoquinol-9 biosynthesis I
Linked pathways: L-tyrosine -> L-tyrosine Biosynthesis; geranyl diphosphate -> geranyl diphosphate biosynthesis; (2E,6E)-farnesyl diphosphate -> trans, trans-farnesyl diphosphate biosynthesis; chorismate -> chorismate biosynthesis I
Evidence in the reference record: computational

Summary (from the reference record of this pathway):
Plastoquinone, like ubiquinone, is a benzoquinone electron carrier. Plastoquinone is a member of the photosynthetic electron transport chain and is also a cofactor involved in the desaturation of phytoene in the synthesis of carotenoid, a photosynthetic pigment. It is found in higher plants, cyanobacteria and red, brown and green algae. Plastoquinone was isolated originally in in 1946 from alfalfa, but wasn't identified at the time. It was rediscovered in 1959 and its structure described in the same year (see [PMID 7022156]). The committed step in plastoquinone biosynthesis is condensation of homogentisate (providing the aromatic head) and solanesyl pyrophosphate (providing the hydrophobic prenyl tail). An analogous reaction is found in the pathway for vitamin E biosynthesis. There is some indication that the pathway for plastoquinone biosynthesis in cyanobacteria may be different than that of plants. Inactivation of the cyanobacterial 4-hydroxyphenylpyruvate dioxygenase, which catalyzes the conversion of p-hydroxyphenylpyruvate to homogentisate, while abolishing tocopherol biosynthesis, had no effect on the synthesis of plastoquinone [PMID 12123828]. This finding suggests that plastoquinone may be synthesized in cyanobacteria by a different pathway. However, such an alternative pathway has not been described.
